# Cellular respiration > tricarboxylic acid cycle > mitochondrial NAD-dependent malic enzyme

Organism: Setaria viridis
Source: MapMan bin assignment (PLAZA 5.0)

Genes assigned to this bin (2):
- LOC117836304 (NAD-dependent malic enzyme 59 kDa isoform, mitochondrial)
- LOC117844898 (NAD-dependent malic enzyme, mitochondrial)

Identifier: 2.3.9
Parent bin: Cellular respiration > tricarboxylic acid cycle
